Organism: Streptomyces agglomeratus. Proteins placed by automatic annotation (unreviewed entries).

Other members. Genes: AS594_09355 (A0A1E5P5N5), AS594_22130 (A0A1E5PB68), AS594_26330 (A0A1E5PD62)

Pathway: mycobactin biosynthesis (siderophore biosynthesis) in Streptomyces agglomeratus.
